Organism: Gordonia insulae. Proteins placed by automatic annotation (unreviewed entries).

Sub-pathway: 7,8-diaminononanoate from 8-amino-7-oxononanoate (SAM route)
Step 1 of 1: adenosylmethionine--8-amino-7-oxononanoate transaminase (EC 2.6.1.62). Genes: bioA (D7316_00316, A0A3G8JF86)
  (8S)-8-amino-7-oxononanoate + S-adenosyl-L-methionine = S-adenosyl-4-methylsulfanyl-2-oxobutanoate + (7R,8S)-7,8-diammoniononanoate [RHEA:16861]

Sub-pathway: biotin from 7,8-diaminononanoate
Step 1 of 2: dethiobiotin synthase (EC 6.3.3.3). Genes: bioD (D7316_00318, A0A3G8JH27)
  (7R,8S)-7,8-diammoniononanoate + CO2 + ATP = (4R,5S)-dethiobiotin + ADP + phosphate + 3 H(+) [RHEA:15805]
Step 2 of 2: biotin synthase (EC 2.8.1.6). Genes: bioB (D7316_00319, A0A3G8JHM3)
  (4R,5S)-dethiobiotin + (sulfur carrier)-SH + 2 reduced [2Fe-2S]-[ferredoxin] + 2 S-adenosyl-L-methionine = (sulfur carrier)-H + biotin + 2 5'-deoxyadenosine + 2 L-methionine + 2 oxidized [2Fe-2S]-[ferredoxin] [RHEA:22060]

Pathway: biotin biosynthesis (cofactor biosynthesis) in Gordonia insulae.
